Lipoprotein biosynthesis (signal peptide cleavage) in Legionella norrlandica

Class: Protein modification. Proteins placed by automatic annotation (unreviewed entries).

Other members. Genes: lspA (EP47_10230, A0A0A2SXJ1)
